1,4-dihydroxy-2-naphthoate biosynthesis in Sporosarcina luteola

Class: Quinol/quinone metabolism. Proteins placed by automatic annotation (unreviewed entries).

Sub-pathway: 1,4-dihydroxy-2-naphthoate from chorismate
Step 2 of 7: 2-succinyl-5-enolpyruvyl-6-hydroxy-3-cyclohexene-1-carboxylic-acid synthase (EC 2.2.1.9). Genes: menD (SLU01_21830, A0A511Z8V2)
  isochorismate + 2-oxoglutarate + H(+) = 5-enolpyruvoyl-6-hydroxy-2-succinyl-cyclohex-3-ene-1-carboxylate + CO2 [RHEA:25593]
Step 3 of 7: 2-succinyl-6-hydroxy-2,4-cyclohexadiene-1-carboxylate synthase (EC 4.2.99.20). Genes: menH (SLU01_21840, A0A511Z8V1)
  5-enolpyruvoyl-6-hydroxy-2-succinyl-cyclohex-3-ene-1-carboxylate = (1R,6R)-6-hydroxy-2-succinyl-cyclohexa-2,4-diene-1-carboxylate + pyruvate [RHEA:25597]
Step 4 of 7: o-succinylbenzoate synthase (EC 4.2.1.113). Genes: menC (SLU01_19760, A0A511Z8C1)
  (1R,6R)-6-hydroxy-2-succinyl-cyclohexa-2,4-diene-1-carboxylate = 2-succinylbenzoate + H2O [RHEA:10196]
Step 5 of 7: o-succinylbenzoate--CoA ligase (EC 6.2.1.26). Genes: menE (SLU01_21860, A0A511Z8X3)
  2-succinylbenzoate + ATP + CoA = 2-succinylbenzoyl-CoA + AMP + diphosphate [RHEA:17009]
Step 6 of 7: 1,4-dihydroxy-2-naphthoyl-CoA synthase (EC 4.1.3.36). Genes: menB (SLU01_21850, A0A511Z8X6)
  2-succinylbenzoyl-CoA + H(+) = 1,4-dihydroxy-2-naphthoyl-CoA + H2O [RHEA:26562]
